UDP-N-acetyl-alpha-D-glucosamine biosynthesis in Muricaecibacterium torontonense

Class: Nucleotide-sugar biosynthesis. Proteins placed by automatic annotation (unreviewed entries).

Sub-pathway: UDP-N-acetyl-alpha-D-glucosamine from N-acetyl-alpha-D-glucosamine 1-phosphate
Step 1 of 1: UDP-N-acetylglucosamine diphosphorylase (EC 2.7.7.23); glucosamine-1-phosphate N-acetyltransferase (EC 2.3.1.157). Genes: glmU (E5334_04700, A0A4S2F1D0)
  N-acetyl-alpha-D-glucosamine 1-phosphate + UTP + H(+) = UDP-N-acetyl-alpha-D-glucosamine + diphosphate [RHEA:13509]
  alpha-D-glucosamine 1-phosphate + acetyl-CoA = N-acetyl-alpha-D-glucosamine 1-phosphate + CoA + H(+) [RHEA:13725]
